# Nucleocytoplasmic transport - Canis lupus familiaris (dog)
KEGG pathway cfa03013
Organism: Canis lupus familiaris (dog) (Eukaryotes > Animals > Mammals > Carnivora)
The steps and any description are KEGG's general ones. This genome's genes are matched to them by orthology.
Class: Genetic Information Processing > Translation

RNA transport from the nucleus to the cytoplasm is  fundamental for gene expression. The different RNA species that are produced in the nucleus are exported through the nuclear pore complexes (NPCs) via mobile export receptors. The majority of RNAs, such as tRNAs, rRNAs, and U snRNAs, are transported by specific export receptors, which belong to the karyopherin-beta family proteins. A feature of karyopherins is their regulation by the small GTPase Ran. However, general mRNA export is mechanistically different. Nuclear export of mRNAs is functionally coupled to different steps in gene expression processes, such as transcription, splicing, 3'-end formation and even translation.

[Genes]
- 100685794: elongation factor 1-alpha 1-like [K03231]
- 102153873: putative elongation factor 1-alpha-like 3 [K03231]
- 106559713: elongation factor 1-alpha 1-like [K03231]
- 111096123: LOW QUALITY PROTEIN: elongation factor 1-alpha 1-like [K03231]
- EEF1A1 (403506): eukaryotic translation elongation factor 1 alpha 1 [K03231]
- 485131: elongation factor 1-alpha 2-like isoform X2 [K03231]
- 487375: elongation factor 1-alpha 1-like [K03231]
- EEF1A2 (612521): K03231 elongation factor 1-alpha [K03231]
- SENP2 (478661): sentrin-specific protease 2 isoform X4 [K03345; EC 3.4.22.68]
- NMD3 (488137): NMD3 homolog (S. cerevisiae) [K07562]
- RAN (100499482): RAN, member RAS oncogene family [K07936]
- TPR (480045): translocated promoter region, nuclear basket protein [K09291]
- UBE2I (491332): SUMO-conjugating enzyme UBC9 [K10577]
- SUMO3 (100856530): small ubiquitin-related modifier 3 isoform X3 [K12160]
- 119871262: small ubiquitin-related modifier 2-like isoform X1 [K12160]
- SUMO2 (474963): SMT3 suppressor of mif two 3 homolog 2 (S. cerevisiae) [K12160]
- SUMO1 (478874): SMT3 suppressor of mif two 3 homolog 1 (S. cerevisiae) [K12160]
- SUMO3 (490297): small ubiquitin-related modifier 2-like [K12160]
- 491788: small ubiquitin-related modifier 1-like; K12160 small ubiquitin-related modifier [K12160]
- RANBP2 (474539): RAN binding protein 2 [K12172; EC 2.3.2.-]
- DDX39B (474839): DEAD (Asp-Glu-Ala-Asp) box polypeptide 39B [K12812; EC 5.6.2.7]
- ACIN1 (480247): apoptotic chromatin condensation inducer 1 [K12875]
- RBM8A (475827): RNA binding motif protein 8A [K12876]
- 100684102: protein mago nashi homolog [K12877]
- MAGOHB (477695): K12877 protein mago nashi [K12877]
- MAGOH (479562): mago-nashi homolog, proliferation-associated (Drosophila) [K12877]
- THOC1 (490529): THO complex 1 [K12878]
- THOC2 (481042): THO complex 2 [K12879]
- THOC3 (480781): THO complex 3 [K12880]
- ALYREF (607948): Aly/REF export factor [K12881]
- NCBP1 (474772): nuclear cap binding protein subunit 1, 80kDa [K12882]
- NCBP2L (100684503): nuclear cap-binding protein subunit 2-like [K12883]
- NCBP2 (478603): nuclear cap binding protein subunit 2, 20kDa [K12883]
- EIF4A3 (475922): eukaryotic translation initiation factor 4A3 [K13025; EC 5.6.2.7]
- PNN (403907): pinin, desmosome associated protein [K13114]
- SNUPN (487655): snurportin 1 [K13151]
- SRRM1 (478185): serine/arginine repetitive matrix 1 [K13171]
- THOC5 (477534): THO complex 5 [K13174]
- 102151333: THO complex subunit 6 homolog [K13175]
- THOC6 (479871): THO complex 6 homolog (Drosophila) [K13175]
- THOC7 (476567): THO complex 7 homolog (Drosophila) [K13176]
- SEC13 (607653): protein SEC13 homolog isoform X2 [K14004]
- 100687327: LOW QUALITY PROTEIN: nuclear RNA export factor 2-like isoform X5 [K14284]
- NXF1 (483780): nuclear RNA export factor 1 [K14284]
- NXF3 (491441): nuclear RNA export factor 3 [K14284]
- nuclear RNA export factor 2-like (492024): K14284 nuclear RNA export factor 1/2 [K14284]
- nuclear RNA export factor 2-like (492026): K14284 nuclear RNA export factor 1/2 [K14284]
- nuclear RNA export factor 2-like (609814): K14284 nuclear RNA export factor 1/2 [K14284]
- NXF5 (609849): nuclear RNA export factor 5 [K14284]
- NXT1 (477132): NTF2-like export factor 1 [K14285]
- NXT2 (612945): nuclear transport factor 2-like export factor 2 [K14285]
- XPOT (474427): exportin, tRNA [K14288]
- XPO5 (474913): exportin 5 [K14289]
- XPO1 (474609): exportin 1 (CRM1 homolog, yeast) [K14290]
- PHAX (479305): phosphorylated adaptor for RNA export [K14291]
- 611908: phosphorylated adapter RNA export protein [K14291]
- KPNB1 (491042): karyopherin (importin) beta 1 [K14293]
- PYM1 (481101): within bgcn homolog (Drosophila) [K14294]
- NUP50 (474470): nucleoporin 50kDa [K14295]
- NUP153 (478732): nucleoporin 153kDa [K14296]
- NUP98 (476822): nucleoporin 98kDa [K14297]
- RAE1 (485942): RAE1 RNA export 1 homolog (S. pombe) [K14298]
- SEH1L (490564): SEH1-like (S. cerevisiae) [K14299]
- NUP133 (479208): nucleoporin 133kDa [K14300]
- NUP107 (474440): nucleoporin 107kDa [K14301]
- NUP37 (475445): nucleoporin 37kDa [K14302]
- NUP160 (483618): nucleoporin 160kDa [K14303]
- NUP85 (475913): nucleoporin 85kDa [K14304]
- NUP43 (484031): nucleoporin 43kDa [K14305]
- NUP62 (484370): nucleoporin 62kDa [K14306]
- NUP62CL (610319): nucleoporin-62 C-terminal-like protein isoform X1 [K14306]
- NUP58 (477334): nucleoporin like 1 [K14307]
- NUP54 (487813): nucleoporin 54kDa [K14308]
- NUP93 (478119): nucleoporin 93kDa [K14309]
- NUP205 (475506): nucleoporin 205kDa [K14310]
- NUP188 (491307): nucleoporin 188kDa [K14311]
- NUP155 (479360): nucleoporin 155kDa [K14312]
- NUP35 (478830): nucleoporin 35kDa [K14313]
- NUP210 (484632): nucleoporin 210kDa [K14314]
- NUP210L (490448): nucleoporin 210kDa-like [K14314]
- NDC1 (100684187): nucleoporin NDC1 isoform X3 [K14315]
- 111095750: putative POM121-like protein 1-like [K14316]
- POM121C (489812): POM121 transmembrane nucleoporin [K14316]
- 611386: LOW QUALITY PROTEIN: POM121-like protein 2 isoform X3 [K14316]
- NUP214 (608534): nucleoporin 214kDa [K14317]
- NUP88 (607268): nucleoporin 88kDa [K14318]
- RANGAP1 (481234): Ran GTPase activating protein 1 [K14319]
- AAAS (607867): achalasia, adrenocortical insufficiency, alacrimia [K14320]
- NUP42 (100855902): nucleoporin NUP42 isoform X1 [K14321]
- CASC3 (480528): cancer susceptibility candidate 3 [K14323]
- SAP18 (609404): Sin3A-associated protein, 18kDa [K14324]
- RNPS1 (479880): RNA binding protein S1, serine-rich domain [K14325]
- UPF1 (476664): UPF1 regulator of nonsense transcripts homolog (yeast) [K14326; EC 5.6.2.5, 5.6.2.3]
- UPF2 (487130): UPF2 regulator of nonsense transcripts homolog (yeast) [K14327]
- UPF3B (481031): UPF3 regulator of nonsense transcripts homolog B (yeast) [K14328]
- UPF3A (607836): UPF3 regulator of nonsense transcripts homolog A (yeast) [K14328]
- KPNA5 (484094): importin subunit alpha-6 isoform X2 [K15042]
- KPNA6 (487314): importin subunit alpha-7 isoform X3 [K15042]
- 102151797: importin subunit alpha-8-like isoform X1 [K15043]
- 119866208: importin subunit alpha-1-like [K15043]
- KPNA2 (480469): importin subunit alpha-1 [K15043]
- KPNA7 (489863): importin subunit alpha-8 [K15043]
- TNPO3 (482263): transportin-3 isoform X1 [K15436]
- CSE1L (477257): exportin-2 [K18423]
- XPO7 (477387): exportin-7 isoform X1 [K18460]
- DDX19B (479657): ATP-dependent RNA helicase DDX19B isoform X2 [K18655; EC 5.6.2.7]
- DDX19A (479658): ATP-dependent RNA helicase DDX19A isoform X2 [K18655; EC 5.6.2.7]
- GLE1 (480704): nucleoporin GLE1 isoform X1 [K18723]
- TNPO2 (484930): transportin-2 isoform X1 [K18727]
- TNPO1 (478093): transportin-1 isoform X1 [K18752]
- IPO8 (612863): importin-8 isoform X1 [K18755]
- IPO4 (480260): importin-4 isoform X1 [K20221]
- IPO5 (485528): importin-5 isoform X2 [K20222]
- IPO7 (485383): importin-7 [K20223]
- IPO9 (480004): importin-9 isoform X1 [K20224]
- TMEM33 (612937): transmembrane protein 33 isoform X2 [K20724]
- KPNA3 (476909): importin subunit alpha-4/3 [K23583]
- KPNA4 (478680): importin subunit alpha-4/3 [K23583]
- KPNA1 (478585): importin subunit alpha-5 [K23940]
- RANBP17 (479293): ran-binding protein 17 isoform X1 [K24115]
- AHCTF1 (480106): protein ELYS [K25129]
- IPO11 (478073): importin-11 [K25201]
- XPO4 (477344): exportin-4 [K25203]
- XPO6 (479798): exportin-6 [K25204]

[Compounds on the reference map, across all species]
GDP; GTP; tRNA(Met)

[References]
- Rodriguez MS et al. Nuclear export of RNA. Biol Cell 96:639-55 (2004)
- Suzuki T et al. Cajal body surveillance of U snRNA export complex assembly. J Cell Biol 190:603-12 (2010)
- Palancade B and Doye V. Sumoylating and desumoylating enzymes at nuclear pores: underpinning their unexpected duties? Trends Cell Biol 18:174-83 (2008)
- Pellizzoni L. Chaperoning ribonucleoprotein biogenesis in health and disease. EMBO Rep 8:340-5 (2007)
- Gingras AC et al. eIF4 initiation factors: effectors of mRNA recruitment to ribosomes and regulators of translation. Annu Rev Biochem 68:913-63 (1999)
- Asano K et al. A multifactor complex of eukaryotic initiation factors, eIF1, eIF2, eIF3, eIF5, and initiator tRNA(Met) is an important translation initiation intermediate in vivo. Genes Dev 14:2534-46 (2000)
- Craig AW et al. Interaction of polyadenylate-binding protein with the eIF4G homologue PAIP enhances translation. Nature 392:520-3 (1998) PMID:9548260
- Reed R and Cheng H. TREX, SR proteins and export of mRNA. Curr Opin Cell Biol 17:269-73 (2005)
- Tange TO et al. Biochemical analysis of the EJC reveals two new factors and a stable tetrameric protein core. RNA 11:1869-83 (2005)
